Organism: Acinetobacter silvestris. Proteins placed by automatic annotation (unreviewed entries).

Member: phosphatidylglycerol--prolipoprotein diacylglyceryl transferase (EC 2.5.1.145). Genes: lgt (B9T28_10880, A0A1Y3CFK5)
  L-cysteinyl-[prolipoprotein] + a 1,2-diacyl-sn-glycero-3-phospho-(1'-sn-glycerol) = an S-1,2-diacyl-sn-glyceryl-L-cysteinyl-[prolipoprotein] + sn-glycerol 1-phosphate + H(+) [RHEA:56712]

Pathway: lipoprotein biosynthesis (diacylglyceryl transfer) (protein modification) in Acinetobacter silvestris.
